Lipoprotein biosynthesis (diacylglyceryl transfer) in Streptomyces antioxidans

Class: Protein modification. Proteins placed by automatic annotation (unreviewed entries).

Member: phosphatidylglycerol--prolipoprotein diacylglyceryl transferase (EC 2.5.1.145). Genes: lgt (VT50_0228475, A0A1V4CYG9)
  L-cysteinyl-[prolipoprotein] + a 1,2-diacyl-sn-glycero-3-phospho-(1'-sn-glycerol) = an S-1,2-diacyl-sn-glyceryl-L-cysteinyl-[prolipoprotein] + sn-glycerol 1-phosphate + H(+) [RHEA:56712]
